# DNA replication - Desulfofarcimen acetoxidans
KEGG pathway dae03030
Organism: Desulfofarcimen acetoxidans (Prokaryotes > Bacteria > Clostridia > Desulfofarcimen)
Derived from the reference map by orthology, which does not show that the pathway is active here.
Class: Genetic Information Processing > Replication and repair

A complex network of interacting proteins and enzymes is required for DNA replication. Generally, DNA replication follows a multistep enzymatic pathway. At the DNA replication fork, a DNA helicase (DnaB or MCM complex) precedes the DNA synthetic machinery and unwinds the duplex parental DNA in cooperation with the SSB or RPA. On the leading strand, replication occurs continuously in a 5 to 3 direction, whereas on the lagging strand, DNA replication occurs discontinuously by synthesis and joining of short Okazaki fragments. In prokaryotes, the leading strand replication apparatus consists of a DNA polymerase (pol III core), a sliding clamp (beta), and a clamp loader (gamma delta complex). The DNA primase (DnaG) is needed to form RNA primers. Normally, during replication of the lagging-strand DNA template, an RNA primer is removed either by an RNase H or by the 5 to 3 exonuclease activity of DNA pol I, and the DNA ligase joins the Okazaki fragments. In eukaryotes, three DNA polymerases (alpha, delta, and epsilon) have been identified. DNA primase forms a permanent complex with DNA polymerase alpha. PCNA and RFC function as a clamp and a clamp loader. FEN 1 and RNase H1 remove the RNA from the Okazaki fragments and DNA ligase I joins the DNA.

## Genes
Dtox_0809: DNA polymerase III, alpha subunit [K02337; EC 2.7.7.7]
Dtox_0092: DNA polymerase III, subunits gamma and tau [K02343; EC 2.7.7.7]
Dtox_0101: DNA polymerase III, delta prime subunit [K02341; EC 2.7.7.7]
Dtox_3265: DNA polymerase III, delta subunit [K02340; EC 2.7.7.7]
Dtox_0002: DNA polymerase III, beta subunit [K02338; EC 2.7.7.7]
Dtox_4349: replicative DNA helicase [K02314; EC 5.6.2.3]
Dtox_3037: DNA primase [K02316; EC 2.7.7.101]
Dtox_4354: single-strand binding protein [K03111]
Dtox_1373: Ribonuclease H [K03469; EC 3.1.26.4]
Dtox_1204: Ribonuclease H [K03470; EC 3.1.26.4]
Dtox_2415: DNA polymerase I [K02335; EC 2.7.7.7]
Dtox_0763: DNA ligase, NAD-dependent [K01972; EC 6.5.1.2]
